EMBL GEMs bacterium 336 3: Pentose phosphate pathway
Organism: bacterium 336 3
7 reactions and 6 genes.
The model file names no subsystems; reactions are grouped by the subsystem or pathway that their identifiers have in BiGG, VMH, KEGG or MetaCyc, so a group may be only a fragment of its pathway.

1. Ribose-5-phosphate isomerase, EC 5.3.1.6
   Alpha-D-Ribose 5-phosphate <-> D-Ribulose 5-phosphate  (cytosol)
   Genes: WP_054037343.1

2. Ribulose 5-phosphate 3-epimerase, EC 5.1.3.1
   D-Ribulose 5-phosphate <-> D-Xylulose 5-phosphate  (cytosol)
   Genes: WP_054039550.1

3. Transketolase, EC 2.2.1.1
   Alpha-D-Ribose 5-phosphate + D-Xylulose 5-phosphate <-> Glyceraldehyde 3-phosphate + Sedoheptulose 7-phosphate  (cytosol)
   Genes: WP_054041429.1 and WP_054042835.1

4. Transaldolase, EC 2.2.1.2
   Glyceraldehyde 3-phosphate + Sedoheptulose 7-phosphate <-> D-Erythrose 4-phosphate + D-Fructose 6-phosphate  (cytosol)
   Genes: WP_054038790.1

5. Sedoheptulose 1,7-bisphosphate D-glyceraldehyde-3-phosphate-lyase, EC 4.1.2.13
   Sedoheptulose 1,7-bisphosphate <-> Dihydroxyacetone phosphate + D-Erythrose 4-phosphate  (cytosol)

6. Transketolase, EC 2.2.1.1
   D-Erythrose 4-phosphate + D-Xylulose 5-phosphate <-> D-Fructose 6-phosphate + Glyceraldehyde 3-phosphate  (cytosol)
   Genes: WP_054041429.1 and WP_054042835.1

7. Phosphofructokinase (s7p), EC 2.7.1.11
   ATP + Sedoheptulose 7-phosphate -> ADP + H+ + Sedoheptulose 1,7-bisphosphate  (cytosol)
   Genes: WP_054036201.1

Genes: WP_054036201.1, WP_054039550.1, WP_054037343.1, WP_054038790.1, WP_054041429.1, WP_054042835.1